One subsystem of Roseitalea-porphyridii (paromita98/RECONSTRUCTION-OF-GENOME-SCALE-METABOLIC-MODEL), a genome-scale metabolic model of Roseitalea porphyridii: 33 reactions.

1. Butanoate:CoA ligase (AMP-forming), EC 6.2.1.3
   ATP + CoA + Butyrate → PPi + H+ + AMP + Butyryl-CoA  (cytosol)

2. Palmitate:CoA ligase (AMP-forming), EC 6.2.1.3
   ATP + CoA + Palmitate → PPi + H+ + AMP + Palmitoyl-CoA  (cytosol)

3. FACOAL140(ISO), EC 6.2.1.3
   ATP + CoA + fa1 → PPi + AMP + fa1coa  (cytosol)

4. FACOAL150(anteiso), EC 6.2.1.3
   ATP + CoA + fa4 → PPi + AMP + fa4coa  (cytosol)

5. FACOAL150(ISO), EC 6.2.1.3
   ATP + CoA + fa3 → PPi + AMP + fa3coa  (cytosol)

6. FACOAL160(ISO), EC 6.2.1.3
   ATP + CoA + fa6 → PPi + AMP + fa6coa  (cytosol)

7. FACOAL170(anteiso), EC 6.2.1.3
   ATP + CoA + fa12 → PPi + AMP + fa12coa  (cytosol)

8. FACOAL170(ISO), EC 6.2.1.3
   ATP + CoA + fa11 → PPi + AMP + fa11coa  (cytosol)

9. acyl-coenzyme A ligase, EC 6.2.1.3
   ATP + CoA + Myristic acid → PPi + H+ + AMP + Myristoyl-CoA  (cytosol)

10. fatty-acid-CoA ligase (decanoate transport via vectoral Co-A coupling), EC 6.2.1.3
   ATP [cytosol] + CoA [cytosol] + H+ [extracellular space] + Decanoate [extracellular space] → PPi [cytosol] + 2 H+ [cytosol] + AMP [cytosol] + Decanoyl-CoA [cytosol]

11. fatty-acid-CoA ligase (dodecanoate transport via vectoral Co-A coupling), EC 6.2.1.3
   ATP [cytosol] + CoA [cytosol] + H+ [extracellular space] + ddca [extracellular space] → PPi [cytosol] + 2 H+ [cytosol] + AMP [cytosol] + Lauroyl-CoA [cytosol]

12. fatty-acid-CoA ligase (tetradecanoate transport via vectoral Co-A coupling), EC 6.2.1.3
   ATP [cytosol] + CoA [cytosol] + H+ [extracellular space] + Myristic acid [extracellular space] → PPi [cytosol] + 2 H+ [cytosol] + AMP [cytosol] + Myristoyl-CoA [cytosol]

13. fatty-acid-CoA ligase (tetradecenoate transport via vectoral Co-A coupling), EC 6.2.1.3
   ATP [cytosol] + CoA [cytosol] + H+ [extracellular space] + tetradecenoate [extracellular space] → PPi [cytosol] + H+ [cytosol] + AMP [cytosol] + Tetradecenoyl-CoA [cytosol]

14. fatty-acid-CoA ligase (hexadecanoate transport via vectoral Co-A coupling), EC 6.2.1.3
   ATP [cytosol] + CoA [cytosol] + H+ [extracellular space] + Palmitate [extracellular space] → PPi [cytosol] + 2 H+ [cytosol] + AMP [cytosol] + Palmitoyl-CoA [cytosol]

15. fatty-acid-CoA ligase (hexadecenoate transport via vectoral Co-A coupling), EC 6.2.1.3
   ATP [cytosol] + CoA [cytosol] + H+ [extracellular space] + hexadecenoate [extracellular space] → PPi [cytosol] + H+ [cytosol] + AMP [cytosol] + Hexadecenoyl-CoA [cytosol]

16. fatty-acid-CoA ligase (octadecanoate transport via vectoral Co-A coupling), EC 6.2.1.3
   ATP [cytosol] + CoA [cytosol] + H+ [extracellular space] + ocdca [extracellular space] → PPi [cytosol] + 2 H+ [cytosol] + AMP [cytosol] + strcoa [cytosol]

17. fatty-acid-CoA ligase (octadecenoate transport via vectoral Co-A coupling), EC 6.2.1.3
   ATP [cytosol] + CoA [cytosol] + H+ [extracellular space] + octadecenoate [extracellular space] → PPi [cytosol] + H+ [cytosol] + AMP [cytosol] + Octadecenoyl-CoA [cytosol]

18. fatty-acid-CoA ligase (hexanoate transport via vectoral Co-A coupling), EC 6.2.1.3
   ATP [cytosol] + CoA [cytosol] + H+ [extracellular space] + Hexanoate [extracellular space] → PPi [cytosol] + 2 H+ [cytosol] + AMP [cytosol] + Hexanoyl-CoA [cytosol]

19. fatty-acid-CoA ligase (octanoate transport via vectoral Co-A coupling), EC 6.2.1.3
   ATP [cytosol] + CoA [cytosol] + H+ [extracellular space] + octanoate [extracellular space] → PPi [cytosol] + 2 H+ [cytosol] + AMP [cytosol] + Octanoyl-CoA [cytosol]

20. octanoyl-CoA ligase, EC 6.2.1.3
   ATP + CoA + octanoate → PPi + H+ + AMP + Octanoyl-CoA  (cytosol)

21. fatty-acid--CoA ligase (octadecynoate), EC 6.2.1.3
   ATP + CoA + octadecynoate → PPi + AMP + Octadecynoyl-CoA  (cytosol)

22. acyl-coenzyme A ligase, EC 6.2.1.3
   ATP + CoA + ocdca → PPi + H+ + AMP + strcoa  (cytosol)

23. acyl-coenzyme A ligase, EC 6.2.1.3
   ATP + CoA + ddca → PPi + H+ + AMP + Lauroyl-CoA  (cytosol)

24. fatty-acid--CoA ligase (decanoate), peroxisomal, EC 6.2.1.3
   ATP + CoA + Decanoate → PPi + H+ + AMP + Decanoyl-CoA  (cytosol)

25. fatty-acid--CoA ligase (Iso-C16:1), EC 6.2.1.3
   ATP + CoA + Fatty acid (Iso-C16:1) ⇌ PPi + H+ + AMP + Iso-C16:1 CoA  (cytosol)

26. fatty-acid--CoA ligase (anteiso-C17:1), EC 6.2.1.3
   ATP + CoA + Fatty acid (Anteiso-C17:1) ⇌ PPi + H+ + AMP + Anteiso-C17:1 CoA  (cytosol)

27. fatty-acid--CoA ligase (Iso-C17:1), EC 6.2.1.3
   ATP + CoA + Fatty acid (Iso-C17:1) ⇌ PPi + H+ + AMP + Iso-C17:1 CoA  (cytosol)

28. fatty-acid--CoA ligase (Iso-C14:0), EC 6.2.1.3
   ATP + CoA + fa1 → PPi + AMP + Iso-C14:0 CoA  (cytosol)

29. fatty-acid--CoA ligase (anteiso-C15:0), EC 6.2.1.3
   ATP + CoA + fa4 → PPi + AMP + Anteiso-C15:0 CoA  (cytosol)

30. fatty-acid--CoA ligase (Iso-C15:0), EC 6.2.1.3
   ATP + CoA + fa3 → PPi + AMP + Iso-C15:0 CoA  (cytosol)

31. fatty-acid--CoA ligase (Iso-C16:0), EC 6.2.1.3
   ATP + CoA + fa6 → PPi + AMP + Iso-C16:0 CoA  (cytosol)

32. fatty-acid--CoA ligase (Iso-C17:0), EC 6.2.1.3
   ATP + CoA + fa11 → PPi + AMP + Iso-C17:0 CoA  (cytosol)

33. acyl coa transferase (c18:1(c9)), EC 6.2.1.3
   ATP + CoA + Oleate → PPi + H+ + AMP + cis-octadec-9-enoyl-coa  (cytosol)

Subsystem: linoleate biosynthesis II (animals)